Ndufv2
Organism: Mus musculus (translated from human by orthology)
Evidence: text mining, prediction, high-throughput screens or automatic expansion of pathway diagrams; not curated as such by hand
Identifier: Q9D6J6
Protein name: NADH dehydrogenase [ubiquinone] flavoprotein 2, mitochondrial

Text-mined or predicted regulation:
Csk (Tyrosine-protein kinase CSK) acts on Ndufv2 [REACH; PMID 22823520]
Transcription factors without a cited paper, each regulates transcription of Ndufv2: Arid3a, Batf, Hmbox1, Irf4, Junb, Maf, Mef2a, Mybl2, Rela, Spib, Stat5b [ReMap, DoRothEA confidence D]; Cebpa, Ctcf, E2f1, E2f4, Egr1, Esr1, Ets1, Fos, Foxa1, Foxp1, Gata2, Gata3, Hnf4a, Mitf, Stat1, Tal1, Tfap2c, Tp53, Znf263 [PAZAR, DoRothEA confidence D]; Cebpb, Ep300 [ENCODE-distal]; Hif1a [ARACNe-GTEx, PAZAR, DoRothEA confidence D]; Mef2c [JASPAR, ReMap, DoRothEA confidence C]